Organism: Geodermatophilus saharensis. Proteins placed by automatic annotation (unreviewed entries).

Sub-pathway: NH(3) and pyruvate from L-alanine
Step 1 of 1: alanine dehydrogenase (EC 1.4.1.1). Genes: SAMN04488107_2281 (A0A239DPN3)
  L-alanine + NAD(+) + H2O = pyruvate + NH4(+) + NADH + H(+) [RHEA:18405]

Pathway: L-alanine degradation via dehydrogenase pathway (amino-acid degradation) in Geodermatophilus saharensis.
